Histidine metabolism in Rivularia sp. PCC 7116
Subsystem of KBase model GCF_000316665.1, a genome-scale metabolic model of Rivularia sp. PCC 7116. It holds 13 reactions and 18 genes.
The model file names no subsystems; reactions are grouped by the subsystem or pathway that their identifiers have in BiGG, VMH, KEGG or MetaCyc, so a group may be only a fragment of its pathway.

- 2-Oxoglutarate + L-histidinol-phosphate <=> L-Glutamate + imidazole acetol-phosphate in the cytosol. 5-Amino-2-oxopentanoate:2-oxoglutarate aminotransferase (EC 2.6.1.9), encoded by RIV7116_RS02775 and RIV7116_RS03430.
- H2O + N-Formyl-L-glutamate <=> L-Glutamate + Formate in the cytosol. N-Formyl-L-glutamate amidohydrolase (EC 3.5.1.68), encoded by RIV7116_RS13695.
- ATP + PRPP => PPi + H+ + Phosphoribosyl-ATP in the cytosol. 1-(5-phospho-D-ribosyl)-ATP:diphosphate phospho-alpha-D-ribosyl-transferase (EC 2.4.2.17), encoded by RIV7116_RS26405 or RIV7116_RS21225.
- H2O + Phosphoribosyl-ATP => PPi + 2 H+ + Phosphoribosyl-AMP in the cytosol. Phosphoribosyl-ATP pyrophosphohydrolase (EC 3.6.1.31), encoded by RIV7116_RS10990 and RIV7116_RS25675.
- H2O + Phosphoribosyl-AMP <=> phosphoribosylformiminoaicar-phosphate in the cytosol. 1-(5-phospho-D-ribosyl)-AMP 1,6-hydrolase (EC 3.5.4.19), encoded by RIV7116_RS10990 and RIV7116_RS25675.
- H+ + phosphoribosylformiminoaicar-phosphate <=> phosphoribulosylformimino-AICAR-phosphate in the cytosol. N-(5'-Phospho-D-ribosylformimino)-5-amino-1- (5''-phospho-D-ribosyl)-4-imidazolecarboxamide ketol-isomerase (EC 5.3.1.16), encoded by RIV7116_RS05655.
- L-Glutamine + phosphoribulosylformimino-AICAR-phosphate => L-Glutamate + 2 H+ + D-erythro-imidazol-glycerol-phosphate + AICAR in the cytosol. Imidazole-glycerol-3-phosphate synthase (EC 2.4.2.-, 4.1.3.-, 4.3.2.10), encoded by RIV7116_RS11855 and RIV7116_RS25415.
- D-erythro-imidazol-glycerol-phosphate => H2O + imidazole acetol-phosphate in the cytosol. D-erythro-1-(Imidazol-4-yl)glycerol 3-phosphate hydro-lyase (EC 4.2.1.19), encoded by RIV7116_RS12040.
- H2O + L-histidinol-phosphate => Phosphate + L-Histidinol in the cytosol. L-Histidinol-phosphate phosphohydrolase (EC 3.1.3.15), encoded by RIV7116_RS28510.
- NAD + L-Histidinol <=> NADH + H+ + L-Histidinal in the cytosol. L-Histidinol:NAD+ oxidoreductase (EC 1.1.1.23), encoded by RIV7116_RS01895.
- H2O + NAD + L-Histidinal => NADH + 2 H+ + L-Histidine in the cytosol. L-Histidinal:NAD+ oxidoreductase (EC 1.1.1.23), encoded by RIV7116_RS01895.
- L-Histidine => NH3 + Urocanate in the cytosol. L-histidine ammonia-lyase (urocanate-forming) (EC 4.3.1.3), encoded by RIV7116_RS14870.
- H2O + NAD + Imidazole acetaldehyde => NADH + 2 H+ + 4-Imidazoleacetate in the cytosol. Imidazole acetaldehyde:NAD+ oxidoreductase (EC 1.2.1.3), encoded by RIV7116_RS03060 and RIV7116_RS27700 and RIV7116_RS27640 and RIV7116_RS14305.